DTTP biosynthesis in Ostreibacterium oceani

Class: Pyrimidine metabolism. Proteins placed by automatic annotation (unreviewed entries).

Member: thymidylate synthase (EC 2.1.1.45). Genes: thyA (GCU85_01765, A0A6N7ESE6)
  dUMP + (6R)-5,10-methylene-5,6,7,8-tetrahydrofolate = 7,8-dihydrofolate + dTMP [RHEA:12104]
